# One carbon pool by folate - Candidatus Parvibacillus calidus
KEGG pathway pcau00670
Organism: Candidatus Parvibacillus calidus (Prokaryotes > Bacteria > Bacteroidota > Parvibacillus)
Genes are placed on KEGG's reference pathway by orthology. The organism may not use every step.
Only part of this genome's gene assignments is listed here.
Class: Metabolism > Metabolism of cofactors and vitamins

Reactions
* 5-Methyltetrahydrofolate <=> Tetrahydrofolate. 5-Methyltetrahydrofolate + L-Homocysteine <=> Tetrahydrofolate + L-Methionine (R00946, EC 2.1.1.13). Catalysed by 5-methyltetrahydrofolate--homocysteine methyltransferase: metH (HWD63_00970).
* Tetrahydrofolate <=> 5,10-Methylenetetrahydrofolate. [Protein]-S8-aminomethyldihydrolipoyllysine + Tetrahydrofolate <=> Dihydrolipoylprotein + 5,10-Methylenetetrahydrofolate + Ammonia (R04125, EC 2.1.2.10). Catalysed by glycine cleavage system T protein (aminomethyltransferase): gcvT (HWD63_09430).
* 5,10-Methylenetetrahydrofolate => 5-Methyltetrahydrofolate. 5-Methyltetrahydrofolate + NAD+ <=> 5,10-Methylenetetrahydrofolate + NADH + H+ (R07168, EC 1.5.1.54). Catalysed by methylenetetrahydrofolate reductase (NADH): metF (HWD63_08555).
* 5,10-Methenyltetrahydrofolate => Folinic acid. Folinic acid <=> 5,10-Methenyltetrahydrofolate + H2O (R02300, EC 2.1.2.10). Catalysed by glycine cleavage system T protein (aminomethyltransferase): gcvT.
* Folinic acid => 5,10-Methenyltetrahydrofolate. ATP + Folinic acid + H+ <=> ADP + Orthophosphate + 5,10-Methenyltetrahydrofolate (R02301, EC 6.3.3.2). Catalysed by glutamate formiminotransferase / 5-formyltetrahydrofolate cyclo-ligase: ftcD (HWD63_00745).
* 5-Formiminotetrahydrofolate <=> Tetrahydrofolate. 5-Formiminotetrahydrofolate + L-Glutamate <=> Tetrahydrofolate + N-Formimino-L-glutamate (R02287, EC 2.1.2.5). Catalysed by glutamate formiminotransferase / 5-formyltetrahydrofolate cyclo-ligase: ftcD.
* Folinic acid => Tetrahydrofolate. Folinic acid + L-Glutamate <=> Tetrahydrofolate + N-Formyl-L-glutamate (R03189, EC 2.1.2.5). Catalysed by glutamate formiminotransferase / 5-formyltetrahydrofolate cyclo-ligase: ftcD.
* 10-Formyltetrahydrofolate <=> Tetrahydrofolate. 10-Formyltetrahydrofolate + 1-(5'-Phosphoribosyl)-5-amino-4-imidazolecarboxamide <=> Tetrahydrofolate + 1-(5'-Phosphoribosyl)-5-formamido-4-imidazolecarboxamide (R04560, EC 2.1.2.3). Catalysed by phosphoribosylaminoimidazolecarboxamide formyltransferase / IMP cyclohydrolase: purH (HWD63_05865).

Other genes on the map
* gcvP (HWD63_09985): glycine cleavage system P protein (glycine dehydrogenase) [K00281; EC 1.4.4.2]
* lpdA (HWD63_01135): dihydrolipoyl dehydrogenase [K00382; EC 1.8.1.4]
* lpdA (HWD63_09125): dihydrolipoyl dehydrogenase [K00382; EC 1.8.1.4]
* gcvH (HWD63_15150): glycine cleavage system H protein [K02437]

Modules complete in this genome
* Glycine cleavage system (M00621)
